L-lysine biosynthesis via DAP pathway in Aurantiacibacter atlanticus

Class: Amino-acid biosynthesis. Proteins placed by automatic annotation (unreviewed entries).

Sub-pathway: (S)-tetrahydrodipicolinate from L-aspartate
Step 1 of 4: aspartate kinase (EC 2.7.2.4). Genes: CP97_00780 (A0A0H4VCS2)
  L-aspartate + ATP = 4-phospho-L-aspartate + ADP [RHEA:23776]
Step 2 of 4: aspartate-semialdehyde dehydrogenase (EC 1.2.1.11). Genes: asd (CP97_07840, A0A0H4VBC3)
  L-aspartate 4-semialdehyde + phosphate + NADP(+) = 4-phospho-L-aspartate + NADPH + H(+) [RHEA:24284]
Step 3 of 4: 4-hydroxy-tetrahydrodipicolinate synthase (EC 4.3.3.7). Genes: dapA (CP97_07505, A0A0H4VXQ7)
  L-aspartate 4-semialdehyde + pyruvate = (2S,4S)-4-hydroxy-2,3,4,5-tetrahydrodipicolinate + H2O + H(+) [RHEA:34171]
Step 4 of 4: 4-hydroxy-tetrahydrodipicolinate reductase (EC 1.17.1.8). Genes: dapB (CP97_04125, A0A0H4VEY3)
  (S)-2,3,4,5-tetrahydrodipicolinate + NAD(+) + H2O = (2S,4S)-4-hydroxy-2,3,4,5-tetrahydrodipicolinate + NADH + H(+) [RHEA:35323]
  (S)-2,3,4,5-tetrahydrodipicolinate + NADP(+) + H2O = (2S,4S)-4-hydroxy-2,3,4,5-tetrahydrodipicolinate + NADPH + H(+) [RHEA:35331]

Sub-pathway: LL-2,6-diaminopimelate from (S)-tetrahydrodipicolinate (succinylase route)
Step 1 of 3: 2,3,4,5-tetrahydropyridine-2,6-dicarboxylate N-succinyltransferase (EC 2.3.1.117). Genes: dapD (CP97_12875, A0A0H4VEG5)
  (S)-2,3,4,5-tetrahydrodipicolinate + succinyl-CoA + H2O = (S)-2-succinylamino-6-oxoheptanedioate + CoA [RHEA:17325]
Step 3 of 3: succinyl-diaminopimelate desuccinylase (EC 3.5.1.18). Genes: dapE (CP97_04095, A0A0H4VEX7)
  N-succinyl-(2S,6S)-2,6-diaminopimelate + H2O = (2S,6S)-2,6-diaminopimelate + succinate [RHEA:22608]

Sub-pathway: DL-2,6-diaminopimelate from LL-2,6-diaminopimelate
Step 1 of 1: diaminopimelate epimerase (EC 5.1.1.7). Genes: dapF (CP97_08745, A0A0H4VG53)
  (2S,6S)-2,6-diaminopimelate = meso-2,6-diaminopimelate [RHEA:15393]

Sub-pathway: L-lysine from DL-2,6-diaminopimelate
Step 1 of 1: diaminopimelate decarboxylase (EC 4.1.1.20). Genes: lysA (CP97_06530, A0A0H4VFA3)
  meso-2,6-diaminopimelate + H(+) = L-lysine + CO2 [RHEA:15101]
